One subsystem of EMBL GEMs Cyclobacterium halophilum IBRC M 10761, a genome-scale metabolic model of Cyclobacterium halophilum IBRC M 10761: 97 reactions and 89 genes.
The model file names no subsystems; reactions are grouped by the subsystem or pathway that their identifiers have in BiGG, VMH, KEGG or MetaCyc, so a group may be only a fragment of its pathway.

- Chorismate + L-Glutamine => 4-amino-4-deoxychorismate + L-Glutamate in the cytosol. 4-amino-4-deoxychorismate synthase (EC 2.6.1.85), encoded by WP_092178407.1 or (WP_092170491.1 and WP_092178407.1) or (WP_092175249.1 and WP_092178407.1).
- 4-amino-4-deoxychorismate => 4-Aminobenzoate + H+ + Pyruvate in the cytosol. 4-aminobenzoate synthase (EC 4.1.3.38), encoded by WP_092176827.1 or WP_092178407.1 or WP_092178843.1.
- 4-Aminobenzoate + 6-hydroxymethyl-dihydropterin pyrophosphate => Dihydropteroate + Diphosphate in the cytosol. Dihydropteroate synthase (EC 2.5.1.15), encoded by WP_092174118.1.
- ATP + Dihydropteroate + L-Glutamate => ADP + 7,8-Dihydrofolate + H+ + Phosphate in the cytosol. Dihydrofolate synthase (EC 6.3.2.17), encoded by WP_092169609.1.
- 7,8-Dihydrofolate + H+ + NADPH <=> NADP+ + 5,6,7,8-Tetrahydrofolate in the cytosol. Dihydrofolate reductase (EC 1.5.1.3), encoded by WP_092175165.1.
- Glyceraldehyde 3-phosphate + H+ + Pyruvate => CO2 + 1-deoxy-D-xylulose 5-phosphate in the cytosol. 1-deoxy-D-xylulose 5-phosphate synthase (EC 2.2.1.7), encoded by WP_092171381.1.
- 1-deoxy-D-xylulose 5-phosphate + H+ + NADPH => 2-C-methyl-D-erythritol 4-phosphate + NADP+ in the cytosol. 1-deoxy-D-xylulose reductoisomerase (EC 1.1.1.267), encoded by WP_092173929.1.
- 2-C-methyl-D-erythritol 4-phosphate + CTP + H+ => 4-(cytidine 5'-diphospho)-2-C-methyl-D-erythritol + Diphosphate in the cytosol. 2-C-methyl-D-erythritol 4-phosphate cytidylyltransferase (EC 2.7.7.60), encoded by WP_092177940.1.
- 4-(cytidine 5'-diphospho)-2-C-methyl-D-erythritol + ATP => 2-phospho-4-(cytidine 5'-diphospho)-2-C-methyl-D-erythritol + ADP + H+ in the cytosol. 4-(cytidine 5'-diphospho)-2-C-methyl-D-erythritol kinase (EC 2.7.1.148), encoded by WP_092172829.1.
- 2-phospho-4-(cytidine 5'-diphospho)-2-C-methyl-D-erythritol => 2-C-methyl-D-erythritol 2,4-cyclodiphosphate + CMP in the cytosol. 2-C-methyl-D-erythritol 2,4-cyclodiphosphate synthase (EC 4.6.1.12), encoded by WP_092171504.1.
- 1-deoxy-D-xylulose 5-phosphate + NAD+ + O-Phospho-4-hydroxy-L-threonine => CO2 + H+ + 2 H2O + NADH + Pyridoxine 5'-phosphate + Phosphate in the cytosol. Pyridoxine 5'-phosphate synthase, encoded by WP_092173862.1 or (WP_092170484.1 and WP_092173862.1).
- O2 + Pyridoxine 5'-phosphate => Hydrogen peroxide + Pyridoxal 5'-phosphate in the cytosol. Pyridoxine 5'-phosphate oxidase (EC 1.4.3.5), encoded by WP_092170432.1 or WP_092175315.1.
- D-Alanine + Pyridoxal 5'-phosphate => Pyridoxamine 5'-phosphate + Pyruvate in the cytosol. D-alanine transaminase, encoded by WP_092173539.1.
- H2O + Pyridoxamine 5'-phosphate => Phosphate + Pyridoxamine in the cytosol. Hypothetical enyme (EC 3.1.3.74), no gene assigned.
- H2O + O2 + Pyridoxamine 5'-phosphate => Hydrogen peroxide + Ammonium + Pyridoxal 5'-phosphate in the cytosol. Pyridoxamine 5'-phosphate oxidase (EC 1.4.3.5), encoded by WP_092170432.1 or WP_092175315.1.
- L-Alanine + Pyridoxal 5'-phosphate => Pyridoxamine 5'-phosphate + Pyruvate in the cytosol. Alanine transaminase, encoded by WP_092173539.1.
- H2O + Pyridoxal 5'-phosphate => Phosphate + Pyridoxal in the cytosol. Pyridoxal 5-phosphate phosphatase (EC 3.1.3.74), encoded by WP_092174883.1.
- ATP + Pyridoxal => ADP + H+ + Pyridoxal 5'-phosphate in the cytosol. Pyridoxal kinase (EC 2.7.1.35), no gene assigned.
- H2O + Pyridoxine 5'-phosphate => Phosphate + Pyridoxine in the cytosol. Pyridoxine 5-phosphate phosphatase (EC 3.1.3.74), encoded by WP_092174883.1.
- ATP + L-Glutamate + TRNA (Glu) => AMP + L-Glutamyl-tRNA(Glu) + Diphosphate in the cytosol. Glutamyl-tRNA synthetase (EC 6.1.1.24), encoded by WP_092173182.1 or WP_092178499.1.
- L-Glutamyl-tRNA(Glu) + H+ + NADPH => L-Glutamate 1-semialdehyde + NADP+ + TRNA (Glu) in the cytosol. Glutamyl-tRNA reductase (EC 1.2.1.70), encoded by WP_092174146.1.
- L-Glutamate 1-semialdehyde <=> 5-Amino-4-oxopentanoate in the cytosol. Glutamate-1-semialdehyde aminotransferase (EC 5.4.3.8), encoded by WP_092174830.1.
- 2 5-Amino-4-oxopentanoate => H+ + 2 H2O + Porphobilinogen in the cytosol. Porphobilinogen synthase (EC 4.2.1.24), encoded by WP_092174465.1.
- H2O + 4 Porphobilinogen => Hydroxymethylbilane + 4 Ammonium in the cytosol. Hydroxymethylbilane synthase (EC 4.3.1.8), encoded by WP_092177834.1.
- Hydroxymethylbilane => H2O + Uroporphyrinogen III in the cytosol. Uroporphyrinogen-III synthase (EC 4.2.1.75), encoded by WP_092173395.1 or WP_092173671.1.
- 2 S-Adenosyl-L-methionine + Uroporphyrinogen III => 2 S-Adenosyl-L-homocysteine + Dihydrosirohydrochlorin + H+ in the cytosol. Uroporphyrinogen methyltransferase (EC 2.1.1.107), encoded by WP_092173671.1.
- Dihydrosirohydrochlorin + NAD+ => H+ + NADH + Sirohydrochlorin in the cytosol. Sirohydrochlorin dehydrogenase (NAD) (EC 1.3.1.76), encoded by WP_092173671.1.
- Fe2+ + Sirohydrochlorin => 3 H+ + Siroheme in the cytosol. Sirohydrochlorin ferrochelatase (EC 4.99.1.4), encoded by WP_092173671.1.
- 4 H+ + Uroporphyrinogen III => 4 CO2 + Coproporphyrinogen III in the cytosol. Uroporphyrinogen decarboxylase (uroporphyrinogen III) (EC 4.1.1.37), encoded by WP_092177869.1.
- Coproporphyrinogen III + 2 H+ + O2 => 2 CO2 + 2 H2O + Protoporphyrinogen IX in the cytosol. Coproporphyrinogen oxidase (O2 required) (EC 1.3.3.3), encoded by WP_092174799.1 or WP_092175005.1.
- 1.5 O2 + Protoporphyrinogen IX => 3 H2O + Protoporphyrin in the cytosol. Protoporphyrinogen oxidase (aerobic) (EC 1.3.3.4), encoded by WP_092169109.1 or WP_092171418.1 or WP_092175617.1.
- Fe2+ + Protoporphyrin => 2 H+ + Protoheme in the cytosol. Ferrochelatase (EC 4.99.1.1), encoded by WP_092170522.1.
- 2 S-Adenosyl-L-methionine + Coproporphyrinogen III => 2 CO2 + 2 5'-Deoxyadenosine + 2 L-Methionine + Protoporphyrinogen IX in the cytosol. Oxygen Independent coproporphyrinogen-III oxidase (EC 1.3.99.22), encoded by WP_092174189.1.
- 5'-Deoxyadenosine + H2O => 5'-deoxyribose + Adenine in the cytosol. 5'-deoxyadenosine nuclosidase, no gene assigned.
- L-Glutamate + 2-Oxo-3-hydroxy-4-phosphobutanoate <=> 2-Oxoglutarate + O-Phospho-4-hydroxy-L-threonine in the cytosol. O-Phospho-4-hydroxy-L-threonine:2-oxoglutarate aminotransferase (EC 2.6.1.52), encoded by WP_092170551.1.
- H2O + O-Phospho-4-hydroxy-L-threonine => 4-Hydroxy-L-threonine + Phosphate in the cytosol. 4-Hydroxy-L-threonine synthase (EC 4.2.3.1), encoded by WP_092178025.1.
- 4-Hydroxy-L-threonine + ATP => ADP + H+ + O-Phospho-4-hydroxy-L-threonine in the cytosol. 4-Hydroxy-L-threonine kinase (EC 2.7.1), no gene assigned.
- L-Aspartate + H+ => Beta-Alanine + CO2 in the cytosol. Aspartate 1-decarboxylase (EC 4.1.1.15), encoded by WP_092171607.1.
- Beta-Alanine + ATP + (R)-Pantoate => AMP + H+ + (R)-Pantothenate + Diphosphate in the cytosol. Pantothenate synthase (EC 6.3.2.1), encoded by WP_092171609.1.
- ATP + (R)-Pantothenate => D-4'-Phosphopantothenate + ADP + H+ in the cytosol. Pantothenate kinase (EC 2.7.1.33), encoded by WP_092170606.1 or WP_092171032.1.
- D-4'-Phosphopantothenate + CTP + L-Cysteine => N-((R)-4-Phosphopantothenoyl)-L-cysteine + CMP + H+ + Diphosphate in the cytosol. Phosphopantothenate-cysteine ligase (EC 6.3.2.5), encoded by WP_092172465.1.
- N-((R)-4-Phosphopantothenoyl)-L-cysteine + H+ => CO2 + Pantetheine 4'-phosphate in the cytosol. Phosphopantothenoylcysteine decarboxylase (EC 4.1.1.36), encoded by WP_092172465.1.
- ATP + H+ + Pantetheine 4'-phosphate => Dephospho-CoA + Diphosphate in the cytosol. Pantetheine-phosphate adenylyltransferase (EC 2.7.7.3), encoded by WP_092173990.1.
- ATP + Dephospho-CoA => ADP + CoA + H+ in the cytosol. Dephospho-CoA kinase (EC 2.7.1.24), encoded by WP_092173130.1.
- L-Aspartate + O2 => H+ + Hydrogen peroxide + Iminoaspartate in the cytosol. L-aspartate oxidase (EC 1.4.3.16), no gene assigned.
- Dihydroxyacetone phosphate + Iminoaspartate => 2 H2O + Phosphate + Quinolinate in the cytosol. Quinolinate synthase (EC 2.5.1.72), no gene assigned.
- 2 H+ + 5-Phospho-alpha-D-ribose 1-diphosphate + Quinolinate => CO2 + Nicotinate D-ribonucleotide + Diphosphate in the cytosol. Nicotinate-nucleotide diphosphorylase (carboxylating) (EC 2.4.2.19), encoded by WP_092173478.1.
- D-Ribulose 5-phosphate => 3,4-dihydroxy-2-butanone 4-phosphate + Formate + H+ in the cytosol. 3,4-Dihydroxy-2-butanone-4-phosphate synthase (EC 4.1.99.12), encoded by WP_092167980.1.
- 4-(1-D-Ribitylamino)-5-aminouracil + 3,4-dihydroxy-2-butanone 4-phosphate => 6,7-Dimethyl-8-(1-D-ribityl)lumazine + 2 H2O + Phosphate in the cytosol. Riboflavin synthase (EC 2.5.1.78), encoded by WP_092173467.1 or WP_092175001.1 or (WP_092173467.1 and WP_092175001.1).
- 2 6,7-Dimethyl-8-(1-D-ribityl)lumazine => 4-(1-D-Ribitylamino)-5-aminouracil + Riboflavin in the cytosol. Riboflavin synthase (EC 2.5.1.9), encoded by WP_092173467.1 or (WP_092173467.1 and WP_092175001.1).
- ATP + Riboflavin => ADP + FMN + H+ in the cytosol. Riboflavin kinase (EC 2.7.1.26), encoded by WP_092172667.1 or WP_092178751.1.
- ATP + FMN + H+ => FAD + Diphosphate in the cytosol. FMN adenylyltransferase (EC 2.7.7.2), encoded by WP_092178751.1.
- FMN + H+ + NADH => Reduced FMN + NAD+ in the cytosol. FMN reductase (EC 1.5.1.42), encoded by WP_092175345.1.
- H+ + 1-hydroxy-2-methyl-2-(E)-butenyl 4-diphosphate + NADH => Dimethylallyl diphosphate + H2O + NAD+ in the cytosol. 1-hydroxy-2-methyl-2-(E)-butenyl 4-diphosphate reductase (dmpp) (EC 1.17.1.2), encoded by WP_092171657.1 or WP_092172164.1.
- Dimethylallyl diphosphate + Isopentenyl diphosphate => Geranyl diphosphate + Diphosphate in the cytosol. Dimethylallyltranstransferase (EC 2.5.1.1), encoded by WP_092171785.1 or WP_092178809.1.
- Geranyl diphosphate + Isopentenyl diphosphate => Farnesyl diphosphate + Diphosphate in the cytosol. Geranyltranstransferase (EC 2.5.1.10), encoded by WP_092171785.1 or WP_092178809.1.
- Farnesyl diphosphate + 5 Isopentenyl diphosphate => All-trans-Octaprenyl diphosphate + 5 Diphosphate in the cytosol. Octaprenyl pyrophosphate synthase (EC 2.5.1.90), encoded by WP_092178809.1.
- 1,4-Dihydroxy-2-naphthoate + All-trans-Octaprenyl diphosphate => 2-Demethylmenaquinone 8 + CO2 + H+ + Diphosphate in the cytosol. 1,4-dihydroxy-2-naphthoate octaprenyltransferase, encoded by WP_092169443.1.
- 2-Demethylmenaquinone 8 + S-Adenosyl-L-methionine => S-Adenosyl-L-homocysteine + H+ + Menaquinone 8 in the cytosol. S-adenosylmethione:2-demethylmenaquinone methyltransferase, encoded by WP_092169698.1.
- 1,4-Dihydroxy-2-naphthoate + H+ + All-trans-Octaprenyl diphosphate => 2-Demethylmenaquinol 8 + CO2 + Diphosphate in the cytosol. 1,4-dihydroxy-2-naphthoate octaprenyltransferase (EC 2.5.1.74), encoded by WP_092169443.1.
- 2-Demethylmenaquinol 8 + S-Adenosyl-L-methionine => S-Adenosyl-L-homocysteine + H+ + Menaquinol 8 in the cytosol. S-adenosylmethione:2-demthylmenaquinole methyltransferase (menaquinone 8) (EC 2.1.1.163), encoded by WP_092169698.1 or WP_092170408.1.
- Farnesyl diphosphate + 8 Isopentenyl diphosphate => 8 Diphosphate + Undecaprenyl diphosphate in the cytosol. Undecaprenyl diphosphate synthase (EC 2.5.1, 2.5.1.31, 2.5.1.), encoded by WP_092170502.1.
- D-Erythrose 4-phosphate + H2O + NAD+ <=> 4-Phospho-D-erythronate + 2 H+ + NADH in the cytosol. Erythrose 4-phosphate dehydrogenase (EC 1.2.1.72), encoded by WP_092168792.1 or WP_092171008.1.
- 4-Phospho-D-erythronate + NAD+ <=> H+ + NADH + 2-Oxo-3-hydroxy-4-phosphobutanoate in the cytosol. Erythronate 4-phosphate (4per) dehydrogenase (EC 1.1.1.290), encoded by WP_092173754.1.
- ATP + GDP => AMP + H+ + Guanosine 3',5'-bis(diphosphate) in the cytosol. GDP diphosphokinase (EC 2.7.6.5), encoded by WP_092176360.1.
- H2O + Guanosine 3',5'-bis(diphosphate) => GDP + Diphosphate in the cytosol. Guanosine-3',5'-bis(diphosphate) 3'-diphosphatase (EC 3.1.7.2), encoded by WP_092173577.1.
- Oxidized glutathione + H+ + NADPH <=> 2 Reduced glutathione + NADP+ in the cytosol. Glutathione oxidoreductase (EC 1.8.1.7), no gene assigned.
- Reduced glutathione + H2O => Cys-Gly + L-Glutamate in the periplasm. Glutathione hydralase (periplasmic) (EC 3.4.19, 3.4.19.13), encoded by WP_092170197.1.
- GTP + H2O => 2-Amino-4-hydroxy-6-(erythro-1,2,3-trihydroxypropyl)dihydropteridine triphosphate + Formate + H+ in the cytosol. GTP cyclohydrolase I (EC 3.5.4.16), encoded by WP_092173943.1.
- 2-Amino-4-hydroxy-6-(erythro-1,2,3-trihydroxypropyl)dihydropteridine triphosphate + H2O => Dihydroneopterin monophosphate + H+ + Diphosphate in the cytosol. Dihydroneopterin triphosphate pyrophosphatase (EC 3.6.1.67), encoded by WP_092174863.1 or WP_092177375.1 or WP_092178558.1 or WP_092178645.1.
- Dihydroneopterin monophosphate + H2O => Dihydroneopterin + Phosphate in the cytosol. Dihydroneopterin monophosphate dephosphorylase (EC 3.6.1.-), encoded by WP_092177375.1 or WP_092178558.1.
- Dihydroneopterin <=> 6-hydroxymethyl dihydropterin + Glycolaldehyde in the cytosol. Dihydroneopterin aldolase reversible (EC 4.1.2.25), no gene assigned.
- 6-hydroxymethyl dihydropterin + ATP => 6-hydroxymethyl-dihydropterin pyrophosphate + AMP + H+ in the cytosol. 6-hydroxymethyl-dihydropterin pyrophosphokinase (EC 2.7.6.3), encoded by WP_092177932.1.
- GTP + 3 H2O => 2,5-Diamino-6-(ribosylamino)-4-(3H)-pyrimidinone 5'-phosphate + Formate + 2 H+ + Diphosphate in the cytosol. GTP cyclohydrolase II (25drapp) (EC 3.5.4.25), encoded by WP_092167980.1.
- 2,5-Diamino-6-(ribosylamino)-4-(3H)-pyrimidinone 5'-phosphate + H+ + H2O => 5-Amino-6-(5'-phosphoribosylamino)uracil + Ammonium in the cytosol. Diaminohydroxyphosphoribosylaminopryrimidine deaminase (25drapp) (EC 3.5.4.26), encoded by WP_092172730.1.
- 5-Amino-6-(5'-phosphoribosylamino)uracil + H+ + NADPH => 5-Amino-6-(5'-phosphoribitylamino)uracil + NADP+ in the cytosol. 5-amino-6-(5-phosphoribosylamino)uracil reductase (EC 1.1.1.193), encoded by WP_092172730.1 or (WP_092173467.1 and WP_092175001.1).
- 5-Amino-6-(5'-phosphoribitylamino)uracil + H2O => 4-(1-D-Ribitylamino)-5-aminouracil + Phosphate in the cytosol. Pyrimidine phosphatase (EC 3.1.3.-), encoded by WP_092178401.1 or (WP_092173467.1 and WP_092175001.1).
- ATP + GTP => AMP + Guanosine 3'-diphosphate 5'-triphosphate + H+ in the cytosol. GTP diphosphokinase (EC 2.7.6.5), encoded by WP_092176360.1 or WP_092178616.1.
- Guanosine 3'-diphosphate 5'-triphosphate + H2O => GTP + Diphosphate in the cytosol. Guanosine 3'-diphosphate 5'-triphosphate 3'-diphosphatase (EC 3.1.7.2), encoded by WP_092173577.1.
- Chorismate <=> Isochorismate in the cytosol. Isochorismate synthase (EC 5.4.4.2), encoded by WP_092178159.1.
- H+ + 1-hydroxy-2-methyl-2-(E)-butenyl 4-diphosphate + NADH => H2O + Isopentenyl diphosphate + NAD+ in the cytosol. 1-hydroxy-2-methyl-2-(E)-butenyl 4-diphosphate reductase (ipdp) (EC 1.17.1.2), encoded by WP_092171657.1 or WP_092172164.1.
- 3-Methyl-2-oxobutanoate + H2O + 5,10-Methylenetetrahydrofolate => 2-Dehydropantoate + 5,6,7,8-Tetrahydrofolate in the cytosol. 3-methyl-2-oxobutanoate hydroxymethyltransferase (EC 2.1.2.11), encoded by WP_092170695.1.
- 2-Dehydropantoate + H+ + NADPH => NADP+ + (R)-Pantoate in the cytosol. 2-dehydropantoate 2-reductase (EC 1.1.1.169), encoded by WP_092168638.1.
- H2O + NAD+ => AMP + 2 H+ + NMN in the cytosol. NAD diphosphatase (EC 3.6.1.9), encoded by WP_092169744.1.
- ATP + H+ + NMN => NAD+ + Diphosphate in the cytosol. Nicotinamide-nucleotide adenylyltransferase (EC 2.7.7.18), encoded by WP_092170906.1 or WP_092174235.1.
- ATP + NAD+ => ADP + H+ + NADP+ in the cytosol. NAD kinase (EC 2.7.1.23), encoded by WP_092170496.1.
- ATP + Deamino-NAD+ + Ammonium => AMP + H+ + NAD+ + Diphosphate in the cytosol. NAD synthase (nh3) (EC 6.3.1.5), encoded by WP_092169276.1 or WP_092174645.1.
- H2O + Nicotinamide => Nicotinate + Ammonium in the cytosol. Nicotinamidase (EC 3.5.1.19), encoded by WP_092178738.1.
- ATP + H2O + Nicotinate + 5-Phospho-alpha-D-ribose 1-diphosphate => ADP + Nicotinate D-ribonucleotide + Phosphate + Diphosphate in the cytosol. Nicotinic acid mononucleotide pyrophosphorylase (EC 6.3.4.21), encoded by WP_092178737.1.
- ATP + N Ribosylnicotinamide C11H15N2O5 => ADP + H+ + NMN in the cytosol. Ribosylnicotinamide kinase (EC 2.7.1.22), encoded by WP_092170785.1 or WP_092170906.1.
- 2-Succinyl-6-hydroxy-2,4-cyclohexadiene-1-carboxylate => H2O + O-Succinylbenzoate in the cytosol. O-succinylbenzoate-CoA synthase (EC 4.2.1.113), no gene assigned.
- ATP + CoA + O-Succinylbenzoate => AMP + Diphosphate + O-Succinylbenzoyl-CoA in the cytosol. O-succinylbenzoate-CoA ligase (EC 6.2.1.26), no gene assigned.
- O-Succinylbenzoyl-CoA => CoA + 1,4-Dihydroxy-2-naphthoate in the cytosol. Naphthoate synthase (EC 4.1.3.36), encoded by WP_092170127.1.
- ATP + Thiamin => ADP + H+ + Thiamin monophosphate in the cytosol. Thiamine kinase (EC 2.7.1.89), no gene assigned.
- ATP + Thiamin monophosphate => ADP + Thiamine diphosphate in the cytosol. Thiamine-phosphate kinase (EC 2.7.4.16), encoded by WP_092178545.1.
- 2 [4Fe-4S] iron-sulfur cluster + 2 H+ + Hydrogen peroxide => 2 [3Fe-4S] damaged iron-sulfur cluster + 2 Fe3+ + 2 H2O in the cytosol. Iron-sulfur cluster damage (peroxide, spontaneous), spontaneous (no gene).
- [3Fe-4S] damaged iron-sulfur cluster + Fe2+ => [4Fe-4S] iron-sulfur cluster in the cytosol. Iron-sulfur cluster repair, encoded by WP_092178898.1.

Genes: WP_092178025.1, WP_092176827.1, WP_092178407.1, WP_092178843.1, WP_092170491.1, WP_092175249.1, WP_092173539.1, WP_092169698.1, WP_092170408.1, WP_092172730.1, WP_092173467.1, WP_092175001.1, WP_092171607.1, WP_092172829.1, WP_092174799.1, WP_092175005.1, WP_092174189.1, WP_092167980.1, WP_092175165.1, WP_092169609.1, WP_092169443.1, WP_092174118.1, WP_092171785.1, WP_092178809.1, WP_092171657.1, WP_092172164.1, WP_092177375.1, WP_092178558.1, WP_092174863.1, WP_092178645.1, WP_092173130.1, WP_092168638.1, WP_092173929.1, WP_092171381.1, WP_092168792.1, WP_092171008.1, WP_092170522.1, WP_092178898.1, WP_092178751.1, WP_092175345.1, WP_092174830.1, WP_092176360.1, WP_092173577.1, WP_092174146.1, WP_092173182.1, WP_092178499.1, WP_092170197.1, WP_092173943.1, WP_092178616.1, WP_092177834.1, WP_092177932.1, WP_092178159.1, WP_092171504.1, WP_092177940.1, WP_092170695.1, WP_092169744.1, WP_092170496.1, WP_092169276.1, WP_092174645.1, WP_092178737.1, WP_092170906.1, WP_092174235.1, WP_092178738.1, WP_092173478.1, WP_092170127.1, WP_092170551.1, WP_092171609.1, WP_092170432.1, WP_092175315.1, WP_092173862.1, WP_092170484.1, WP_092174883.1, WP_092173754.1, WP_092178401.1, WP_092170606.1, WP_092171032.1, WP_092174465.1, WP_092172465.1, WP_092169109.1, WP_092171418.1, WP_092175617.1, WP_092173990.1, WP_092172667.1, WP_092170785.1, WP_092173671.1, WP_092178545.1, WP_092170502.1, WP_092173395.1, WP_092177869.1

Subsystem: Cofactor and Prosthetic Group Biosynthesis